Glutathione metabolism in Rouxiella badensis

Class: Sulfur metabolism. Proteins placed by automatic annotation (unreviewed entries).

Member: glutathione gamma-glutamate hydrolase (EC 3.4.19.13); gamma-glutamyltransferase (EC 2.3.2.2). Genes: BS640_03980 (A0A1X0WJF0)
  an S-substituted glutathione + H2O = an S-substituted L-cysteinylglycine + L-glutamate [RHEA:59468]
  an N-terminal (5-L-glutamyl)-[peptide] + an alpha-amino acid = 5-L-glutamyl amino acid + an N-terminal L-alpha-aminoacyl-[peptide] [RHEA:23904]
  glutathione + H2O = L-cysteinylglycine + L-glutamate [RHEA:28807]
